TRNA-queuosine biosynthesis in Ruegeria meonggei

Class: tRNA modification. Proteins placed by automatic annotation (unreviewed entries).

Member: tRNA-guanosine(34) preQ1 transglycosylase (EC 2.4.2.29). Genes: tgt (RUM8411_03434, A0A1X7A1P1)
  7-aminomethyl-7-carbaguanine + guanosine(34) in tRNA = 7-aminomethyl-7-carbaguanosine(34) in tRNA + guanine [RHEA:24104]
Member: S-adenosylmethionine:tRNA ribosyltransferase-isomerase (EC 2.4.99.17). Genes: queA (RUM8411_00300, A0A1X6YA27)
  7-aminomethyl-7-carbaguanosine(34) in tRNA + S-adenosyl-L-methionine = epoxyqueuosine(34) in tRNA + adenine + L-methionine + 2 H(+) [RHEA:32155]
